(R)-pantothenate biosynthesis in Nocardiopsis flavescens

Class: Cofactor biosynthesis. Proteins placed by automatic annotation (unreviewed entries).

Sub-pathway: (R)-pantoate from 3-methyl-2-oxobutanoate
Step 1 of 2: 3-methyl-2-oxobutanoate hydroxymethyltransferase (EC 2.1.2.11). Genes: panB (SAMN05421803_11797, A0A1M6RGD8)
  (6R)-5,10-methylene-5,6,7,8-tetrahydrofolate + 3-methyl-2-oxobutanoate + H2O = 2-dehydropantoate + (6S)-5,6,7,8-tetrahydrofolate [RHEA:11824]
Step 2 of 2: 2-dehydropantoate 2-reductase (EC 1.1.1.169). Genes: SAMN05421803_10649 (A0A1M6J9Y0)
  (R)-pantoate + NADP(+) = 2-dehydropantoate + NADPH + H(+) [RHEA:16233]

Sub-pathway: beta-alanine from L-aspartate
Step 1 of 1: aspartate 1-decarboxylase (EC 4.1.1.11). Genes: panD (SAMN05421803_11952, A0A1M6S701)
  L-aspartate + H(+) = beta-alanine + CO2 [RHEA:19497]

Sub-pathway: (R)-pantothenate from (R)-pantoate and beta-alanine
Step 1 of 1: pantoate--beta-alanine ligase (AMP-forming) (EC 6.3.2.1). Genes: panC (SAMN05421803_112216, A0A1M6P2F2)
  (R)-pantoate + beta-alanine + ATP = (R)-pantothenate + AMP + diphosphate + H(+) [RHEA:10912]
